One subsystem of EMBL GEMs Paeniglutamicibacter antarcticus W2, a genome-scale metabolic model of Paeniglutamicibacter antarcticus W2: 13 reactions and 21 genes.
The model file names no subsystems; reactions are grouped by the subsystem or pathway that their identifiers have in BiGG, VMH, KEGG or MetaCyc, so a group may be only a fragment of its pathway.

- L-Aspartate + ATP ⇌ 4-Phospho-L-aspartate + ADP in the cytosol. Aspartate kinase (EC 2.7.2.4), encoded by WP_068735910.1.
- L-Aspartate 4-semialdehyde + NADP+ + Phosphate ⇌ 4-Phospho-L-aspartate + H+ + NADPH in the cytosol. Aspartate-semialdehyde dehydrogenase (EC 1.2.1.11), encoded by WP_068731404.1.
- L-Allo-threonine + NADP+ ⇌ L-2-Amino-3-oxobutanoate + H+ + NADPH in the cytosol. L-allo-threonine dehydrogenase (EC 1.1.1.381), encoded by WP_068737746.1.
- L-Homoserine + NADP+ ⇌ L-Aspartate 4-semialdehyde + H+ + NADPH in the cytosol. Homoserine dehydrogenase (NADPH) (EC 1.1.1.3), encoded by WP_068735106.1.
- L-Aspartate 4-semialdehyde + Pyruvate → 2,3-Dihydrodipicolinate + H+ + 2 H2O in the cytosol. Dihydrodipicolinate synthase, encoded by WP_068732103.1 or WP_068733660.1 or WP_068733835.1 or WP_068735943.1 or WP_084382104.1.
- 2,3-Dihydrodipicolinate + H+ + NADPH → NADP+ + 2,3,4,5-Tetrahydrodipicolinate in the cytosol. Dihydrodipicolinate reductase (NADPH) (EC 1.3.1.26), encoded by WP_068732084.1.
- H2O + Succinyl-CoA + 2,3,4,5-Tetrahydrodipicolinate → CoA + N-Succinyl-2-L-amino-6-oxoheptanedioate in the cytosol. Tetrahydrodipicolinate succinylase (EC 2.3.1.117), encoded by WP_068736594.1 or WP_068736770.1.
- 2-Oxoglutarate + N-Succinyl-LL-2,6-diaminoheptanedioate ⇌ L-Glutamate + N-Succinyl-2-L-amino-6-oxoheptanedioate in the cytosol. Succinyldiaminopimelate transaminase (EC 2.6.1.17), encoded by WP_068733365.1 or WP_068736607.1.
- ATP + L-Homoserine → ADP + H+ + O-Phospho-L-homoserine in the cytosol. Homoserine kinase (EC 2.7.1.39), encoded by WP_068735110.1.
- H2O + O-Phospho-L-homoserine → Phosphate + L-Threonine in the cytosol. Threonine synthase (EC 4.2.3.1), encoded by WP_068735108.1.
- H2O + N-Succinyl-LL-2,6-diaminoheptanedioate → LL-2,6-Diaminoheptanedioate + Succinate in the cytosol. Succinyl-diaminopimelate desuccinylase (EC 3.5.1.18), encoded by WP_068735244.1 or WP_068736707.1.
- LL-2,6-Diaminoheptanedioate ⇌ Meso-2,6-Diaminoheptanedioate in the cytosol. Diaminopimelate epimerase (EC 5.1.1.7), encoded by WP_068732121.1.
- Meso-2,6-Diaminoheptanedioate + H+ → CO2 + L-Lysine in the cytosol. Diaminopimelate decarboxylase (EC 4.1.1.20), encoded by WP_068735104.1 or WP_084382563.1.

Genes: WP_068731404.1, WP_068735910.1, WP_068737746.1, WP_068735104.1, WP_084382563.1, WP_068732121.1, WP_068732084.1, WP_068732103.1, WP_068733660.1, WP_068733835.1, WP_068735943.1, WP_084382104.1, WP_068735106.1, WP_068735110.1, WP_068735244.1, WP_068736707.1, WP_068733365.1, WP_068736607.1, WP_068736594.1, WP_068736770.1, WP_068735108.1

Subsystem: Threonine and Lysine Metabolism